Corynebacterium-Pseudopelargi (paromita98/RECONSTRUCTION-OF-GENOME-SCALE-METABOLIC-MODEL): L-glutamate degradation II
Organism: Corynebacterium pseudopelargi
8 reactions and 3 genes.

1. L-Aspartate:2-oxoglutarate aminotransferase (rxn00260_c0), EC 2.6.1.1
   2-Oxoglutarate + L-Aspartate ⇌ L-Glutamate + Oxaloacetate  (cytosol)

2. L-Phenylalanine:2-oxoglutarate aminotransferase (rxn00493_c0), EC 2.6.1.1, 2.6.1.57, 2.6.1.27
   2-Oxoglutarate + L-Phenylalanine ⇌ L-Glutamate + Phenylpyruvate  (cytosol)

3. L-Tyrosine:2-oxoglutarate aminotransferase (rxn00527_c0), EC 2.6.1.1
   2-Oxoglutarate + L-Tyrosine ⇌ L-Glutamate + p-hydroxyphenylpyruvate  (cytosol)

4. L-Cysteine:2-oxoglutarate aminotransferase (rxn00647_c0), EC 2.6.1.1
   2-Oxoglutarate + L-Cysteine ⇌ L-Glutamate + Mercaptopyruvate  (cytosol)

5. L-Cysteate:2-oxoglutarate aminotransferase (rxn01757_c0), EC 2.6.1.1
   2-Oxoglutarate + L-Cysteate ⇌ L-Glutamate + 3-Sulfopyruvate  (cytosol)

6. 3-Sulfino-L-alanine:2-oxoglutarate aminotransferase (rxn01906_c0), EC 2.6.1.1
   2-Oxoglutarate + 3-Sulfinoalanine ⇌ L-Glutamate + 3-Sulfinopyruvate  (cytosol)

7. L-erythro-4-Hydroxyglutamate:2-oxoglutarate aminotransferase (rxn15507_c0), EC 2.6.1.23
   2-Oxoglutarate + (2S,4R)-2-amino-4-hydroxypentanedioate ⇌ L-Glutamate + (2R)-2-hydroxy-4-oxopentanedioate  (cytosol)
   Genes: NZ_CP033898_1_1744136_1744903

8. L-Aspartate ammonia-lyase (rxn00347_c0), EC 4.3.1.1
   L-Aspartate → NH3 + Fumarate  (cytosol)
   Genes: NZ_CP033898_1_1201986_1203389 or NZ_CP033898_1_1567044_1568423

Genes: NZ_CP033898_1_1201986_1203389, NZ_CP033898_1_1567044_1568423, NZ_CP033898_1_1744136_1744903